Pathway: Arginine and proline metabolism - Agrobacterium tumefaciens H13-3
KEGG pathway agr00330
Organism: Agrobacterium tumefaciens H13-3 (Prokaryotes > Bacteria > Alphaproteobacteria > Agrobacterium)
Projected from a reference pathway through KEGG orthologs, so not all of it need apply to this organism.
Class: Metabolism > Amino acid metabolism

## Proline biosynthesis, glutamate => proline (module M00015, complete in this genome)
1. L-Glutamate => L-Glutamyl 5-phosphate. ATP + L-Glutamate <=> ADP + L-Glutamyl 5-phosphate (R00239, EC 2.7.2.11). Catalysed by glutamate 5-kinase: proB (AGROH133_09229).
2. L-Glutamyl 5-phosphate => L-Glutamate 5-semialdehyde. L-Glutamate 5-semialdehyde + Orthophosphate + NADP+ <=> L-Glutamyl 5-phosphate + NADPH + H+ (R03313, EC 1.2.1.41). Catalysed by glutamate-5-semialdehyde dehydrogenase: proA (AGROH133_09228).
3. L-Glutamate 5-semialdehyde <=> (S)-1-Pyrroline-5-carboxylate. L-Glutamate 5-semialdehyde <=> (S)-1-Pyrroline-5-carboxylate + H2O (R03314). Non-enzymatic.
4. (S)-1-Pyrroline-5-carboxylate <=> L-Proline. L-Proline + NADP+ <=> (S)-1-Pyrroline-5-carboxylate + NADPH + H+ (R01251, EC 1.5.1.2). Catalysed by pyrroline-5-carboxylate reductase: proC (AGROH133_07707), AGROH133_12602.

## Polyamine biosynthesis, arginine => ornithine => putrescine (module M00134, complete in this genome)
1. L-Arginine => L-Ornithine. L-Arginine + H2O <=> L-Ornithine + Urea (R00551, EC 3.5.3.1). Catalysed by arginase: AGROH133_12681.
2. L-Ornithine => Putrescine. L-Ornithine <=> Putrescine + CO2 (R00670, EC 4.1.1.17). Catalysed by ornithine decarboxylase: AGROH133_10838.

## Proline degradation, proline => glutamate (module M00970, complete in this genome)
1. L-Proline => (S)-1-Pyrroline-5-carboxylate. L-Proline + Quinone <=> (S)-1-Pyrroline-5-carboxylate + Hydroquinone (R01253, EC 1.5.5.2). Catalysed by RHH-type transcriptional regulator, proline utilization regulon repressor / proline dehydrogenase / delta 1-pyrroline-5-carboxylate dehydrogenase: AGROH133_13036.
2. (S)-1-Pyrroline-5-carboxylate <=> L-Glutamate 5-semialdehyde. L-Glutamate 5-semialdehyde <=> (S)-1-Pyrroline-5-carboxylate + H2O (R03314). Non-enzymatic.
3. L-Glutamate 5-semialdehyde => L-Glutamate. L-Glutamate 5-semialdehyde + NADP+ + H2O <=> L-Glutamate + NADPH + H+ (R13148, EC 1.2.1.88). Catalysed by RHH-type transcriptional regulator, proline utilization regulon repressor / proline dehydrogenase / delta 1-pyrroline-5-carboxylate dehydrogenase: AGROH133_13036.

## Further reactions
* Agmatine => Putrescine. Agmatine + H2O <=> Putrescine + Urea (R01157, EC 3.5.3.11). Catalysed by agmatinase: speB (AGROH133_05580), AGROH133_12531.
* N4-Acetylaminobutanal => 4-Acetamidobutanoate. N4-Acetylaminobutanal + NAD+ + H2O <=> 4-Acetamidobutanoate + NADH + H+ (R05050, EC 1.2.1.3). Catalysed by aldehyde dehydrogenase (NAD+): AGROH133_11457, AGROH133_13232, AGROH133_15101, AGROH133_15138.
* gamma-L-Glutamylputrescine => gamma-Glutamyl-gamma-aminobutyraldehyde. gamma-L-Glutamylputrescine + H2O + Oxygen <=> gamma-Glutamyl-gamma-aminobutyraldehyde + Ammonia + Hydrogen peroxide (R07415, EC 1.4.3.-). Catalysed by gamma-glutamylputrescine oxidase: ordL (AGROH133_03187), ordL (AGROH133_04045), AGROH133_10102.
* (S)-1-Pyrroline-5-carboxylate <=> L-Proline. L-Proline + NAD+ <=> (S)-1-Pyrroline-5-carboxylate + NADH + H+ (R01248, EC 1.5.1.2). Catalysed by pyrroline-5-carboxylate reductase: proC, AGROH133_12602.
* 4-Guanidinobutanamide => 4-Guanidinobutanoate. 4-Guanidinobutanamide + H2O <=> 4-Guanidinobutanoate + Ammonia (R03180, EC 3.5.1.4). Catalysed by amidase: AGROH133_14248.
* 4-Aminobutyraldehyde => 4-Aminobutanoate. 4-Aminobutyraldehyde + NADP+ + H2O <=> 4-Aminobutanoate + NADPH + H+ (R01986, EC 1.2.1.3). Catalysed by aldehyde dehydrogenase (NAD+): AGROH133_11457, AGROH133_13232, AGROH133_15101, AGROH133_15138.
* 4-Aminobutyraldehyde => 4-Aminobutanoate. 4-Aminobutyraldehyde + NAD+ + H2O <=> 4-Aminobutanoate + NADH + H+ (R02549, EC 1.2.1.3). Catalysed by aldehyde dehydrogenase (NAD+): AGROH133_11457, AGROH133_13232, AGROH133_15101, AGROH133_15138.
* Putrescine => 4-Aminobutyraldehyde. Putrescine + Pyruvate <=> 4-Aminobutyraldehyde + L-Alanine (R08714, EC 2.6.1.113). Catalysed by putrescine---pyruvate transaminase: bioA (AGROH133_04982), AGROH133_11463.
* Carboxyspermidine => Spermidine. Carboxyspermidine <=> Spermidine + CO2 (R09081, EC 4.1.1.96). Catalysed by carboxynorspermidine decarboxylase: AGROH133_13055.
* Creatinine <=> Creatine. Creatinine + H2O <=> Creatine (R01884, EC 3.5.2.10). Catalysed by creatinine amidohydrolase: AGROH133_13831, AGROH133_14294.
* N-Methylhydantoin <=> N-Carbamoylsarcosine. ATP + N-Methylhydantoin + 2 H2O <=> ADP + Orthophosphate + N-Carbamoylsarcosine (R03187, EC 3.5.2.14). Catalysed by N-methylhydantoinase A: AGROH133_10074, AGROH133_10080; N-methylhydantoinase B: AGROH133_10073, AGROH133_10079.
* L-Glutamate 5-semialdehyde => L-Glutamate. L-Glutamate 5-semialdehyde + NAD+ + H2O <=> L-Glutamate + NADH + H+ (R00245, EC 1.2.1.88). Catalysed by RHH-type transcriptional regulator, proline utilization regulon repressor / proline dehydrogenase / delta 1-pyrroline-5-carboxylate dehydrogenase: AGROH133_13036.
* (S)-1-Pyrroline-5-carboxylate => L-Glutamate. (S)-1-Pyrroline-5-carboxylate + NAD+ + 2 H2O <=> L-Glutamate + NADH + H+ (R00707, EC 1.2.1.88). Catalysed by RHH-type transcriptional regulator, proline utilization regulon repressor / proline dehydrogenase / delta 1-pyrroline-5-carboxylate dehydrogenase: AGROH133_13036.
* L-1-Pyrroline-3-hydroxy-5-carboxylate => Hydroxyproline. Hydroxyproline + NAD+ <=> L-1-Pyrroline-3-hydroxy-5-carboxylate + NADH + H+ (R03291, EC 1.5.1.2). Catalysed by pyrroline-5-carboxylate reductase: proC, AGROH133_12602.
* L-1-Pyrroline-3-hydroxy-5-carboxylate => Hydroxyproline. Hydroxyproline + NADP+ <=> L-1-Pyrroline-3-hydroxy-5-carboxylate + NADPH + H+ (R03293, EC 1.5.1.2). Catalysed by pyrroline-5-carboxylate reductase: proC, AGROH133_12602.
* L-4-Hydroxyglutamate semialdehyde => L-erythro-4-Hydroxyglutamate. L-erythro-4-Hydroxyglutamate + NADH + H+ <=> L-4-Hydroxyglutamate semialdehyde + NAD+ + H2O (R05051, EC 1.2.1.88). Catalysed by RHH-type transcriptional regulator, proline utilization regulon repressor / proline dehydrogenase / delta 1-pyrroline-5-carboxylate dehydrogenase: AGROH133_13036.
* L-erythro-4-Hydroxyglutamate => (4R)-4-Hydroxy-2-oxoglutarate. L-erythro-4-Hydroxyglutamate + 2-Oxoglutarate <=> (4R)-4-Hydroxy-2-oxoglutarate + L-Glutamate (R05052, EC 2.6.1.1). Catalysed by aspartate aminotransferase: aatA (AGROH133_07677), AGROH133_12512.
* L-erythro-4-Hydroxyglutamate => (4R)-4-Hydroxy-2-oxoglutarate. D-Aspartate + (4R)-4-Hydroxy-2-oxoglutarate <=> Oxaloacetate + L-erythro-4-Hydroxyglutamate (R05053, EC 2.6.1.21). Catalysed by D-alanine transaminase: dat (AGROH133_08522).
* L-1-Pyrroline-3-hydroxy-5-carboxylate => L-erythro-4-Hydroxyglutamate. L-1-Pyrroline-3-hydroxy-5-carboxylate + NAD+ + 2 H2O <=> L-erythro-4-Hydroxyglutamate + NADH + H+ (R04444, EC 1.2.1.88). Catalysed by RHH-type transcriptional regulator, proline utilization regulon repressor / proline dehydrogenase / delta 1-pyrroline-5-carboxylate dehydrogenase: AGROH133_13036.
* L-1-Pyrroline-3-hydroxy-5-carboxylate => L-erythro-4-Hydroxyglutamate. L-1-Pyrroline-3-hydroxy-5-carboxylate + NADP+ + 2 H2O <=> L-erythro-4-Hydroxyglutamate + NADPH + H+ (R04445, EC 1.2.1.88). Catalysed by RHH-type transcriptional regulator, proline utilization regulon repressor / proline dehydrogenase / delta 1-pyrroline-5-carboxylate dehydrogenase: AGROH133_13036.
* L-Ornithine <=> L-Proline. L-Ornithine <=> L-Proline + Ammonia (R00671, EC 4.3.1.12). Catalysed by ornithine cyclodeaminase: AGROH133_12682.
* Peptide => L-Proline. Peptide + H2O <=> L-Proline + Peptide (R00135, EC 3.4.11.5). Catalysed by proline iminopeptidase: pip (AGROH133_05149).
* trans-3-Hydroxy-L-proline => 1-Pyrroline-2-carboxylate. trans-3-Hydroxy-L-proline <=> 1-Pyrroline-2-carboxylate + H2O (R04374, EC 4.2.1.77). Catalysed by trans-L-3-hydroxyproline dehydratase: AGROH133_09590.
* Carboxynorspermidine => Norspermidine. Carboxynorspermidine <=> Norspermidine + CO2 (R09082, EC 4.1.1.96). Catalysed by carboxynorspermidine decarboxylase: AGROH133_13055.
* cis-3-Hydroxy-L-proline => 1-Pyrroline-2-carboxylate. cis-3-Hydroxy-L-proline <=> 1-Pyrroline-2-carboxylate + H2O (R11625, EC 4.2.1.171). Catalysed by cis-L-3-hydroxyproline dehydratase: AGROH133_09591.

## Modules complete in this genome
* Polyamine biosynthesis, arginine => ornithine => putrescine (M00134)
* Proline biosynthesis, glutamate => proline (M00015)
* Proline degradation, proline => glutamate (M00970)
